7,8-dihydroneopterin triphosphate biosynthesis in Algoriphagus sanaruensis

Class: Cofactor biosynthesis. Proteins placed by automatic annotation (unreviewed entries).

Sub-pathway: 7,8-dihydroneopterin triphosphate from GTP
Step 1 of 1: GTP cyclohydrolase I (EC 3.5.4.16). Genes: folE (AO498_06810, A0A142ELW3)
  GTP + H2O = 7,8-dihydroneopterin 3'-triphosphate + formate + H(+) [RHEA:17473]
